Organism: Zea mays
Source: MapMan bin assignment (MapMan store resource 537)

FLS2-BAK1 flagellin receptor complex (9):
LOC100279389, LOC100285589, LOC100274061, LOC100382052, LOC103641205, LOC542016, LOC103645931, LOC542670, LOC542015

Protein kinase (2):
- LOC100192644 (putative serine/threonine-protein kinase)
- LOC100273485 (putative protein kinase superfamily protein)

Protein kinase (3):
- LOC100279292 (uncharacterized LOC100279292)
- LOC100280259 (putative protein kinase superfamily protein)
- LOC103643525 (serine/threonine-protein kinase PCRK1)

MapMan bin: External stimuli response > pathogen > pattern-triggered immunity (PTI) network > bacterial elicitor response
Identifier: 26.9.1.1
Parent bin: External stimuli response > pathogen > pattern-triggered immunity (PTI) network
Child terms with annotated genes: External stimuli response > pathogen > pattern-triggered immunity (PTI) network > bacterial elicitor response > FLS2-BAK1 flagellin receptor complex (9); External stimuli response > pathogen > pattern-triggered immunity (PTI) network > bacterial elicitor response > protein kinase (BSK1) (2); External stimuli response > pathogen > pattern-triggered immunity (PTI) network > bacterial elicitor response > protein kinase (PCRK) (3)
